One subsystem of Path2Models BMID000000141477, a genome-scale metabolic model of Tuber melanosporum (strain Mel28): 27 reactions and 17 genes.
The model assigns no subsystems; reactions are grouped by the KEGG pathway of their KEGG reaction, so a group may be only a fragment of its pathway. Arrows are two-way because the pipeline did not curate directions.

1. R07486, EC 1.14.21.6, 1.3.3.-
   2 H(+) + 5-dehydroavenasterol <=> avenasterol  (intracellular)
   Genes: GSTUM_00007875001

2. Cholesterol:NADP+ delta7-oxidoreductase, EC 1.3.1.21
   H(+) + NADPH + cholesta-5,7-dien-3beta-ol <=> cholesterol + NADP(+)  (intracellular)
   Genes: GSTUM_00003588001

3. Cholesterol:NAD+ delta7-oxidoreductase, EC 1.3.1.21
   H(+) + NADH(2-) + cholesta-5,7-dien-3beta-ol <=> cholesterol + NAD(+)  (intracellular)
   Genes: GSTUM_00003588001

4. cholesterol ester acylhydrolase, EC 3.1.1.13
   H2O + cholesterol ester <=> cholesterol + fatty acid anion  (intracellular)
   Genes: GSTUM_00008945001

5. Acyl-CoA:cholesterol O-acyltransferase, EC 2.3.1.26
   cholesterol + acyl-CoA <=> CoA + cholesterol ester  (intracellular)
   Genes: GSTUM_00000025001 or GSTUM_00001327001

6. 5alpha-cholest-7-en-3beta-ol, NADH:oxygen 5-oxidoreductase, EC 1.14.21.6
   2 H2O + cholesta-5,7-dien-3beta-ol + NAD(+) <=> H(+) + NADH(2-) + dioxygen + 5alpha-cholest-7-en-3beta-ol  (intracellular)
   Genes: GSTUM_00007875001

7. 5alpha-cholest-7-en-3beta-ol, NADPH:oxygen 5-oxidoreductase, EC 1.14.21.6, 1.3.3.2
   2 H2O + NADP(+) + cholesta-5,7-dien-3beta-ol <=> H(+) + dioxygen + NADPH + 5alpha-cholest-7-en-3beta-ol  (intracellular)
   Genes: GSTUM_00007875001

8. sterol,NADPH:oxygen oxidoreductase (14-methyl cleaving), EC 1.14.13.70
   4 H2O + formate + 3 NADP(+) + 4α-methyl-5α-ergosta-8,14,24(28)-trien-3β-ol <=> 2 H(+) + obtusifoliol + 3 dioxygen + 3 NADPH  (intracellular)
   Genes: GSTUM_00011943001

9. R07509, EC 1.14.13.72
   4 H2O + 4α-carboxy-4β-methyl-5α-cholesta-8,24-dien-3β-ol + 3 NADP(+) <=> 2 H(+) + 3 dioxygen + 3 NADPH + 14-demethyllanosterol  (intracellular)
   Genes: GSTUM_00002933001

10. 4,4-dimethyl-5a-cholesta-8,24-dien-3b-ol:NADP+ D14-oxidoreductase, EC 1.3.1.70
   H(+) + 4,4-dimethyl-5alpha-cholesta-8,14,24-trien-3beta-ol + NADPH <=> NADP(+) + 14-demethyllanosterol  (intracellular)
   Genes: GSTUM_00005658001

11. ergosterol:NADP+ Delta24(24(1))-oxidoreductase, EC 1.3.1.71
   H(+) + ergosta-5,7,22,24(28)-tetraen-3beta-ol + NADPH <=> NADP(+) + ergosterol  (intracellular)
   Genes: GSTUM_00002482001

12. R07506
   H(+) + ergosta-5,7,22,24(28)-tetraen-3beta-ol + NADPH <=> NADP(+) + ergosta-5,7,24(28)-trien-3beta-ol  (intracellular)
   Genes: GSTUM_00005882001

13. 5alpha-cholest-7-en-3beta-ol, NAD(P)H:oxygen 5-oxidoreductase, EC 1.14.21.6
   H(+) + ergosta-5,7,24(28)-trien-3beta-ol + NADPH <=> NADP(+) + episterol  (intracellular)
   Genes: GSTUM_00007875001

14. R07497
   fecosterol <=> episterol  (intracellular)
   Genes: GSTUM_00002798001

15. R07491, EC 1.14.21.6
   episterol <=> ergosta-5,7,24(28)-trien-3beta-ol  (intracellular)
   Genes: GSTUM_00007875001

16. R07492, EC 1.3.1.21
   ergosta-5,7,24(28)-trien-3beta-ol <=> 24-methylenecholesterol  (intracellular)
   Genes: GSTUM_00003588001

17. R07483, EC 1.3.1.70
   H(+) + NADPH + 4α-methyl-5α-ergosta-8,14,24(28)-trien-3β-ol <=> NADP(+) + 4α-methyl-5α-ergosta-8,24-dien-3β-ol  (intracellular)
   Genes: GSTUM_00005658001

18. R07494, EC 1.1.1.170
   CO(2) + 3-dehydro-4-methylzymosterol + NADPH <=> 4α-carboxy-4β-methyl-5α-cholesta-8,24-dien-3β-ol + NADP(+)  (intracellular)
   Genes: GSTUM_00005894001

19. Lanosterol,NADPH:oxygen oxidoreductase (14-methyl cleaving), EC 1.14.13.70
   2 H(+) + 3 dioxygen + lanosterol + 3 NADPH <=> 4,4-dimethyl-5alpha-cholesta-8,14,24-trien-3beta-ol + 4 H2O + formate + 3 NADP(+)  (intracellular)
   Genes: GSTUM_00011943001

20. 4alpha-methylzymosterol:NADP+ 3-oxidoreductase, EC 1.1.1.270
   H(+) + 3-dehydro-4-methylzymosterol + NADPH <=> 4alpha-methylzymosterol + NADP(+)  (intracellular)
   Genes: GSTUM_00003619001

21. presqualene-diphosphate diphosphate-lyase (reducing, squalene-forming), EC 1.3.1.-, 1.3.1.96, 2.5.1.21
   H(+) + presqualene diphosphate + NADPH <=> diphosphate(3-) + squalene + NADP(+)  (intracellular)
   Genes: GSTUM_00004443001

22. squalene,NADPH:oxygen oxidoreductase (2,3-epoxidizing), EC 1.14.13.132, 1.14.99.7
   H(+) + squalene + dioxygen + NADPH <=> (S)-2,3-epoxysqualene + H2O + NADP(+)  (intracellular)
   Genes: GSTUM_00004857001

23. (S)-2,3-Epoxysqualene mutase (cyclizing, lanosterol-forming), EC 5.4.99.7
   (S)-2,3-epoxysqualene <=> lanosterol  (intracellular)
   Genes: GSTUM_00011699001

24. farnesyl-diphosphate:farnesyl-diphosphate farnesyltransferase, EC 2.5.1.-, 2.5.1.103, 2.5.1.21, 2.5.1.96
   2 Farnesyl diphosphate <=> diphosphate(3-) + presqualene diphosphate  (intracellular)
   Genes: GSTUM_00004443001

25. R07481, EC 2.1.1.41
   H(+) + S-adenosyl-L-homocysteine + 24-methylenecycloartanol <=> cycloartenol + S-adenosyl-L-methionine  (intracellular)
   Genes: GSTUM_00004489001

26. S-Adenosyl-L-methionine:zymosterol C-methyltransferase, EC 2.1.1.41
   H(+) + fecosterol + S-adenosyl-L-homocysteine <=> S-adenosyl-L-methionine + zymosterol  (intracellular)
   Genes: GSTUM_00004489001

27. R07487, EC 1.3.1.21
   5-dehydroavenasterol <=> isofucosterol  (intracellular)
   Genes: GSTUM_00003588001

Subsystem: Steroid biosynthesis